# Glycine, serine and threonine metabolism - Xanthomonas bundabergensis
KEGG pathway xbn00260
Organism: Xanthomonas bundabergensis (Prokaryotes > Bacteria > other Gammaproteobacteria > Xanthomonas)
Genes are placed on KEGG's reference pathway by orthology. The organism may not use every step.
Only part of this genome's gene assignments is listed here.
Class: Metabolism > Amino acid metabolism

Glycine cleavage system (module M00621, complete in this genome)
(1) Glycine + Lipoylprotein <=> [Protein]-S8-aminomethyldihydrolipoyllysine + CO2 (R03425, EC 1.4.4.2). Catalysed by glycine cleavage system P protein (glycine dehydrogenase): gcvP (AB3X10_16410).
(2) [Protein]-S8-aminomethyldihydrolipoyllysine + Tetrahydrofolate <=> Dihydrolipoylprotein + 5,10-Methylenetetrahydrofolate + Ammonia (R04125, EC 2.1.2.10). Catalysed by glycine cleavage system T protein (aminomethyltransferase): gcvT (AB3X10_06680).
(3) Dihydrolipoylprotein => Lipoylprotein. Dihydrolipoylprotein + NAD+ <=> Lipoylprotein + NADH + H+ (R03815, EC 1.8.1.4). Catalysed by dihydrolipoyl dehydrogenase: lpdA (AB3X10_10015), lpdA (AB3X10_19535).
(4) From the substrate of step 2: Glycine + Tetrahydrofolate => Ammonia + 5,10-Methylenetetrahydrofolate. Glycine + Tetrahydrofolate + NAD+ <=> 5,10-Methylenetetrahydrofolate + Ammonia + CO2 + NADH + H+ (R01221, EC 1.4.1.27). Catalysed by glycine cleavage system P protein (glycine dehydrogenase): gcvP; dihydrolipoyl dehydrogenase: lpdA; glycine cleavage system T protein (aminomethyltransferase): gcvT; glycine cleavage system H protein: gcvH (AB3X10_06685).

Threonine biosynthesis, aspartate => homoserine => threonine (module M00018, partly present)
(1) L-Aspartate => 4-Phospho-L-aspartate. ATP + L-Aspartate <=> ADP + 4-Phospho-L-aspartate (R00480, EC 2.7.2.4). Catalysed by bifunctional aspartokinase / homoserine dehydrogenase 1: thrA (AB3X10_12555); bifunctional diaminopimelate decarboxylase / aspartate kinase: AB3X10_07425.
(2) 4-Phospho-L-aspartate => L-Aspartate 4-semialdehyde. Reaction R02291.
(3) L-Aspartate 4-semialdehyde <=> L-Homoserine. L-Homoserine + NAD+ <=> L-Aspartate 4-semialdehyde + NADH + H+ (R01773, EC 1.1.1.3). Catalysed by bifunctional aspartokinase / homoserine dehydrogenase 1: thrA. Alternatively: L-Homoserine + NADP+ <=> L-Aspartate 4-semialdehyde + NADPH + H+ (R01775, EC 1.1.1.3). Catalysed by bifunctional aspartokinase / homoserine dehydrogenase 1: thrA.
(4) L-Homoserine => O-Phospho-L-homoserine. Reaction R01771.
(5) O-Phospho-L-homoserine => L-Threonine. O-Phospho-L-homoserine + H2O <=> L-Threonine + Orthophosphate (R01466, EC 4.2.3.1). Catalysed by threonine synthase: thrC (AB3X10_12545).

Serine biosynthesis, glycerate-3P => serine (module M00020, partly present)
(1) 3-Phospho-D-glycerate <=> 3-Phosphonooxypyruvate. 3-Phospho-D-glycerate + NAD+ <=> 3-Phosphonooxypyruvate + NADH + H+ (R01513, EC 1.1.1.95). Catalysed by D-3-phosphoglycerate dehydrogenase / 2-oxoglutarate reductase: serA (AB3X10_12430).
(2) 3-Phosphonooxypyruvate <=> O-Phospho-L-serine. O-Phospho-L-serine + 2-Oxoglutarate <=> 3-Phosphonooxypyruvate + L-Glutamate (R04173, EC 2.6.1.52). Catalysed by phosphoserine aminotransferase: serC (AB3X10_10490).
(3) O-Phospho-L-serine => L-Serine. Reaction R00582.

Further reactions
* L-Aspartate 4-semialdehyde => L-2,4-Diaminobutanoate. L-Glutamate + L-Aspartate 4-semialdehyde <=> 2-Oxoglutarate + L-2,4-Diaminobutanoate (R06977, EC 2.6.1.76). Catalysed by diaminobutyrate-2-oxoglutarate transaminase: ectB (AB3X10_11310).
* Glycine <=> L-Serine. 5,10-Methylenetetrahydrofolate + Glycine + H2O <=> Tetrahydrofolate + L-Serine (R00945, EC 2.1.2.1). Catalysed by glycine hydroxymethyltransferase: glyA (AB3X10_18680).
* L-Serine + L-Homocysteine => L-Cystathionine. L-Serine + L-Homocysteine <=> L-Cystathionine + H2O (R01290, EC 4.2.1.22). Catalysed by cystathionine beta-synthase: AB3X10_19175.
* Glycine <=> L-2-Amino-3-oxobutanoic acid. Acetyl-CoA + Glycine <=> CoA + L-2-Amino-3-oxobutanoic acid (R00371, EC 2.3.1.29). Catalysed by glycine C-acetyltransferase: kbl (AB3X10_17375).
* Aminoacetone => Methylglyoxal. Aminoacetone + H2O + Oxygen <=> Methylglyoxal + Ammonia + Hydrogen peroxide (R02529, EC 1.4.3.4). Catalysed by monoamine oxidase: AB3X10_04835.
* L-Threonine => L-2-Amino-3-oxobutanoic acid. L-Threonine + NAD+ <=> L-2-Amino-3-oxobutanoic acid + NADH + H+ (R01465, EC 1.1.1.103). Catalysed by threonine 3-dehydrogenase: tdh (AB3X10_17345).
* L-Serine <=> D-Serine (R00589, EC 5.1.1.10). Catalysed by amino-acid racemase: AB3X10_12610.
* L-Serine => L-Cysteine. L-Serine + Hydrogen sulfide <=> L-Cysteine + H2O (R00891, EC 4.2.1.22). Catalysed by cystathionine beta-synthase: AB3X10_19175.
* L-Serine => L-Tryptophan. L-Serine + Indoleglycerol phosphate <=> L-Tryptophan + D-Glyceraldehyde 3-phosphate + H2O (R02722, EC 4.2.1.20). Catalysed by tryptophan synthase alpha chain: trpA (AB3X10_14810).
* 2-Phospho-D-glycerate <=> 3-Phospho-D-glycerate (R01518, EC 5.4.2.11). Catalysed by 2,3-bisphosphoglycerate-dependent phosphoglycerate mutase: gpmA (AB3X10_07680).

Modules complete in this genome
* Glycine cleavage system (M00621)
